Organism: Dictyostelium discoideum. Proteins placed by automatic annotation (unreviewed entries).

Sub-pathway: (R)-lactate from methylglyoxal
Step 1 of 2: lactoylglutathione lyase (EC 4.4.1.5). Genes: gloA (DDB_G0291265, Q54EY7)
  (R)-S-lactoylglutathione = methylglyoxal + glutathione [RHEA:19069]

Pathway: methylglyoxal degradation (secondary metabolite metabolism) in Dictyostelium discoideum.
